One subsystem of EMBL GEMs Anaerovirgula multivorans SCA, a genome-scale metabolic model of Anaerovirgula multivorans SCA: 6 reactions and 5 genes.
The model file names no subsystems; reactions are grouped by the subsystem or pathway that their identifiers have in BiGG, VMH, KEGG or MetaCyc, so a group may be only a fragment of its pathway.

1. Nicotinate-mononucleotide adenylyltransferase, EC 6.3.5.1
   ATP + Deamino-NAD+ + L-Glutamine + H2O => AMP + L-Glutamate + H+ + NAD+ + Diphosphate  (cytosol)
   Genes: WP_089282872.1

2. Nicotinamide ribonucleotide phosphohydrolase, EC 3.1.3.5
   H2O + NMN => Phosphate + N Ribosylnicotinamide C11H15N2O5  (cytosol)
   Genes: WP_089281006.1 or WP_089284130.1

3. Purine nucleoside phosphorylase, EC 2.4.2.1
   Phosphate + N Ribosylnicotinamide C11H15N2O5 <=> H+ + Nicotinamide + Alpha-D-Ribose 1-phosphate  (cytosol)
   Genes: WP_089280934.1 or WP_089280935.1

4. Nucleotide phosphatase, EC 2.4.2.1
   H+ + Nicotinate + Alpha-D-Ribose 1-phosphate => Phosphate + Nicotinate D-ribonucleoside  (cytosol)
   Genes: WP_089280935.1

5. Nicotinate D-ribonucleotide synthase (ATP), EC 2.7.1.173
   ATP + Nicotinate D-ribonucleoside => ADP + H+ + Nicotinate D-ribonucleotide  (cytosol)

6. 5'-nucleotidase, EC 3.1.3.5
   H2O + Nicotinate D-ribonucleotide => Phosphate + Nicotinate D-ribonucleoside  (cytosol)
   Genes: WP_089281006.1 or WP_089284130.1

Genes: WP_089282872.1, WP_089281006.1, WP_089284130.1, WP_089280935.1, WP_089280934.1

Subsystem: NAD Metabolism